One subsystem of EMBL GEMs Lactobacillus saniviri JCM 17471 DSM 24301, a genome-scale metabolic model of Lactobacillus saniviri JCM 17471 DSM 24301: 4 reactions and 3 genes.
The model file names no subsystems; reactions are grouped by the subsystem or pathway that their identifiers have in BiGG, VMH, KEGG or MetaCyc, so a group may be only a fragment of its pathway.

reaction | equation | compartment | EC | gene rule | PMID
Alanine racemase | L-Alanine ⇌ D-Alanine | cytosol | 5.1.1.1 | - | -
L-alanine transaminase | 2-Oxoglutarate + L-Alanine ⇌ L-Glutamate + Pyruvate | cytosol | 2.6.1.2 | WP_054776678.1 | -
Aspartate transaminase | 2-Oxoglutarate + L-Aspartate ⇌ L-Glutamate + Oxaloacetate | cytosol | 2.6.1.1 | WP_054776420.1 | -
Asparagine synthase (glutamine-hydrolysing) | L-Aspartate + ATP + L-Glutamine + H2O → AMP + L-Asparagine + L-Glutamate + H+ + Diphosphate | cytosol | 6.3.5.4 | WP_054777625.1 | -

Subsystem: Alanine and Aspartate Metabolism